Pathway: RNA polymerase - Xanthomonas rydalmerensis
KEGG pathway xry03020
Organism: Xanthomonas rydalmerensis (Prokaryotes > Bacteria > other Gammaproteobacteria > Xanthomonas)
Projected from a reference pathway through KEGG orthologs, so not all of it need apply to this organism.
Only part of this genome's gene assignments is listed here.
Class: Genetic Information Processing > Transcription

## Genes
* rpoA (QN244_16660): DNA-directed RNA polymerase subunit alpha [K03040; EC 2.7.7.6]
* rpoB (QN244_16815): DNA-directed RNA polymerase subunit beta [K03043; EC 2.7.7.6]
* rpoC (QN244_16810): DNA-directed RNA polymerase subunit beta' [K03046; EC 2.7.7.6]
* rpoZ (QN244_04960): DNA-directed RNA polymerase subunit omega [K03060; EC 2.7.7.6]
